# Viral life cycle - HIV-1 - Streptomyces globisporus
KEGG pathway sgb03250
Organism: Streptomyces globisporus (Prokaryotes > Bacteria > Actinomycetota > Streptomyces)
Derived from the reference map by orthology, which does not show that the pathway is active here.
Class: Genetic Information Processing > Information processing in viruses

[Genes]
WQO_17140: cyclophilin [K03767; EC 5.2.1.8]
